A KEGG organism pathway
Organism: Phalacrocorax aristotelis (European shag) (Eukaryotes > Animals > Birds > other Neoaves)
Genes are placed on KEGG's reference pathway by orthology. The organism may not use every step.
Only part of this genome's gene assignments is listed here.

Interactions and regulation (reference wiring, genes placed by orthology):
- SUGT1 activates NOD1.
- NOD1 activates ATG16L1 and RIPK2/142061100 [RIPK2].
- ATG16L1 binds ATG5 and ATG12.
- ATG16L1 activates GABARAPL2 group (GABARAPL2, GABARAPL1, MAP1LC3C, MAP1LC3B, MAP1LC3A, 142048833 [MAP1LC]).
- ATG12 activates GABARAPL2 group.
- ATG5 binds ATG12.
- ATG5 activates GABARAPL2 group.
- RIPK2/142061100 [RIPK2] activates IKBKG.
- IKBKG binds CHUK/IKBKB.
- CHUK/IKBKB phosphorylates NFKBIA/NFKBIB.
- NFKBIA/NFKBIB dissociates from NFKB1/142051502 [RELA].
- NFKB1/142051502 [RELA] activates 142048066 [IL1B], IL18, IL6, 142055917 [IL8] and 142065934 [CCL5].
- RIPK2/142061100 [RIPK2] activates TAB1/TAB2/TAB3 and TRAF3.
- TAB1/TAB2/TAB3 binds MAP3K7.
- MAP3K7 activates CHUK/IKBKB, MAPK1, MAPK10/MAPK9/MAPK8 and MAPK11 group (MAPK11, MAPK12, MAPK13, MAPK14) by phosphorylation.
- MAPK1 activates JUN by phosphorylation.
- JUN activates 142048066 [IL1B], IL18, IL6, 142055917 [IL8] and 142065934 [CCL5].
- MAPK11 group activates JUN by phosphorylation.
- MAPK10/MAPK9/MAPK8 activates JUN by phosphorylation.
- XIAP activates RIPK2/142061100 [RIPK2] by ubiquitination.
- BIRC2 activates RIPK2/142061100 [RIPK2] by ubiquitination.
- CARD9 activates RIPK2/142061100 [RIPK2].
- TRAF2/TRAF5/TRAF6 activates RIPK2/142061100 [RIPK2].
- TNFAIP3 activates RIPK2/142061100 [RIPK2].
- NLRX1 inhibits MAVS.
- MAVS activates TRAF3.
- ATP activates 142065029 [P2RX7].
- PLCB1/PLCB4/PLCB2 activates D-myo-Inositol 1,4,5-trisphosphate.
- D-myo-Inositol 1,4,5-trisphosphate activates ITPR1/ITPR2.
- ITPR1/ITPR2 activates Calcium cation.
- RNASEL activates DHX33.
- DHX33 binds MAVS.
- MAVS binds MFN1/MFN2.
- 142050457 [IFNB] activates IFNAR1/IFNAR2.
- IFNAR1/IFNAR2 activates JAK1 and TYK2.
- JAK1 binds TYK2.
- JAK1 activates STAT1/STAT2.
- NAMPT activates CYBB.
- CYBB binds CYBA.
- L-Homocysteine activates CYBB.
- RIPK1 activates DNM1L.
- TXNIP binds TXN2.
- MYD88 activates IRAK4.
- IRAK4 binds TRAF6.
- IRAK4 activates IKBKG.
- NFKBIA/NFKBIB activates NFKB1/142051502 [RELA] by dissociation.
- TRAF6 binds IKBKG.
- RHOA activates PKN2.
- TBK1 activates NFKB1/142051502 [RELA].
- NFKB1/142051502 [RELA] activates 142050457 [IFNB].

Genes:
- RNASEL (142058920): ribonuclease L [K01165]
- CTSB (142054253): cathepsin B [K01363; EC 3.4.22.1]
- BCL2 (142053086): apoptosis regulator Bcl-2 [K02161]
- FADD (142057991): FAS-associated death domain protein [K02373]
- NFKB1 (142056252): nuclear factor NF-kappa-B p105 subunit [K02580]
- NFKBIB (142049009): NF-kappa-B inhibitor beta [K02581]
- RIPK1 (142053056): receptor-interacting serine/threonine-protein kinase 1 [K02861; EC 2.7.11.1]
- TRAF2 (142065629): TNF receptor-associated factor 2 [K03173; EC 2.3.2.27]
- TRAF3 (142062058): TNF receptor-associated factor 3 [K03174]
- TRAF6 (142057738): TNF receptor-associated factor 6 [K03175; EC 2.3.2.27]
- PANX1 (142051819): pannexin 1 [K03443]
- NAMPT (142051816): nicotinamide phosphoribosyltransferase [K03462; EC 2.4.2.12]
- TXN2 (142048902): thioredoxin [K03671]
- MAPK1 (142065014): mitogen-activated protein kinase 1/3 [K04371; EC 2.7.11.24]
- TAB1 (142049649): TAK1-binding protein 1 [K04403]
- TAB2 (142054847): TAK1-binding protein 2 [K04404]
- MAP3K7 (142054564): mitogen-activated protein kinase kinase kinase 7 [K04427; EC 2.7.11.25]
- MAPK10 (142056097): mitogen-activated protein kinase 8/9/10 (c-Jun N-terminal kinase) [K04440; EC 2.7.11.24]
- MAPK9 (142061558): mitogen-activated protein kinase 8/9/10 (c-Jun N-terminal kinase) [K04440; EC 2.7.11.24]
- MAPK8 (142063599): mitogen-activated protein kinase 8/9/10 (c-Jun N-terminal kinase) [K04440; EC 2.7.11.24]
- MAPK11 (142051760): p38 MAP kinase [K04441; EC 2.7.11.24]
- MAPK12 (142051761): p38 MAP kinase [K04441; EC 2.7.11.24]
- MAPK13 (142067014): p38 MAP kinase [K04441; EC 2.7.11.24]
- MAPK14 (142067015): p38 MAP kinase [K04441; EC 2.7.11.24]
- JUN (142059104): transcription factor AP-1 [K04448]
- CHUK (142064487): inhibitor of nuclear factor kappa-B kinase subunit alpha [K04467; EC 2.7.11.10]
- RHOA (142058648): Ras homolog gene family, member A [K04513]
- 142048066: interleukin 1 beta [K04519]
- BCL2L1 (142064279): Bcl-2-like 1 (apoptosis regulator Bcl-X) [K04570]
- XIAP (142063421): E3 ubiquitin-protein ligase XIAP [K04725; EC 2.3.2.27]
- MYD88 (142052349): myeloid differentiation primary response protein MyD88 [K04729]
- IRAK4 (142051669): interleukin-1 receptor-associated kinase 4 [K04733; EC 2.7.11.1]
- NFKBIA (142061833): NF-kappa-B inhibitor alpha [K04734]
- 142051502: transcription factor p65 [K04735]
- ITPR1 (142058447): inositol 1,4,5-triphosphate receptor type 1 [K04958]
- ITPR2 (142066307): inositol 1,4,5-triphosphate receptor type 2 [K04959]
- TRPM7 (142060352): transient receptor potential cation channel subfamily M member 7 [K04982; EC 2.7.11.1]
- IFNAR1 (142060449): interferon receptor 1 [K05130]
- IFNAR2 (142060463): interferon receptor 2 [K05131]
- 142065029: P2X purinoceptor 7 [K05220]
- IL6 (142052637): interleukin 6 [K05405]
- TBK1 (142051629): TANK-binding kinase 1 [K05410; EC 2.7.11.10]
- 142050457: interferon-like [K05415]
- IL18 (142067583): interleukin 18 [K05482]
- TICAM1 (142049662): toll-like receptor adapter molecule 1 [K05842]
- PLCB1 (142054956): phosphatidylinositol phospholipase C, beta [K05858; EC 3.1.4.11]
- PLCB4 (142054958): phosphatidylinositol phospholipase C, beta [K05858; EC 3.1.4.11]
- PLCB2 (142058107): phosphatidylinositol phospholipase C, beta [K05858; EC 3.1.4.11]
- VDAC1 (142061613): voltage-dependent anion channel protein 1 [K05862]
- MFN2 (142066521): mitofusin 2 [K06030; EC 3.6.5.-]
- PRKCD (142058716): novel protein kinase C delta type [K06068; EC 2.7.11.13]
- YWHAE (142066186): 14-3-3 protein epsilon [K06630]
- IKBKB (142048110): inhibitor of nuclear factor kappa-B kinase subunit beta [K07209; EC 2.7.11.10]
- IKBKG (142050990): inhibitor of nuclear factor kappa-B kinase subunit gamma [K07210]
- CYBA (142060861): cytochrome b-245, alpha polypeptide [K08009]
- ATG12 (142050424): ubiquitin-like protein ATG12 [K08336]
- ATG5 (142054600): autophagy-related protein 5 [K08339]
- GABARAPL2 (142060792): GABA(A) receptor-associated protein [K08341]
- GABARAPL1 (142065123): GABA(A) receptor-associated protein [K08341]
- NOD1 (142052767): nucleotide-binding oligomerization domain-containing protein 1 [K08727]
- RIPK2 (142053550): receptor-interacting serine/threonine-protein kinase 2 [K08846; EC 2.7.11.1]
- 142061100: receptor-interacting serine/threonine-protein kinase 2 [K08846; EC 2.7.11.1]
- TRAF5 (142055253): TNF receptor-associated factor 5 [K09849]
- 142055917: interleukin-8 [K10030]
- 142048833: microtubule-associated protein 1 light chain [K10435]
- MAP1LC3C (142055827): microtubule-associated protein 1 light chain [K10435]
- MAP1LC3B (142060876): microtubule-associated protein 1 light chain [K10435]
- MAP1LC3A (142064243): microtubule-associated protein 1 light chain [K10435]
- JAK1 (142059076): Janus kinase 1 [K11217; EC 2.7.10.2]
- TYK2 (142048838): non-receptor tyrosine-protein kinase TYK2 [K11219; EC 2.7.10.2]
- STAT1 (142057598): signal transducer and activator of transcription 1 [K11220]
- STAT2 (142048742): signal transducer and activator of transcription 2 [K11221]
- TNFAIP3 (142054761): tumor necrosis factor, alpha-induced protein 3 [K11859; EC 3.4.19.12]
- BRCC3 (142063319): BRCA1/BRCA2-containing complex subunit 3 [K11864; EC 3.4.19.-]
- 142065934: C-C motif chemokine 5 [K12499]
- MAVS (142056787): mitochondrial antiviral-signaling protein [K12648]
- TANK (142057385): TRAF family member-associated NF-kappa-B activator [K12650]
- NLRX1 (142067621): NLR family member X1 [K12653]
- TAB3 (142059176): TAK1-binding protein 3 [K12793]
- CARD9 (142065765): caspase recruitment domain-containing protein 9 [K12794]
- SUGT1 (142054810): suppressor of G2 allele of SKP1 [K12795]
- 142064792: caspase recruitment domain-containing protein 8 [K12801]
- PSTPIP1 (142060188): proline-serine-threonine phosphatase interacting protein 1 [K12804]
- VDAC2 (142064461): voltage-dependent anion channel protein 2 [K15040]
- VDAC3 (142048113): voltage-dependent anion channel protein 3 [K15041]
- BIRC2 (142052112): baculoviral IAP repeat-containing protein 2/3 [K16060]
- DNM1L (142067744): dynamin 1-like protein [K17065; EC 3.6.5.5]
- DHX33 (142066200): ATP-dependent RNA helicase DHX33 [K17820; EC 5.6.2.6]
- ATG16L1 (142059987): autophagy-related protein 16-1 [K17890]
- MCU (142064393): calcium uniporter protein, mitochondrial [K20858]
- NEK7 (142059016): serine/threonine-protein kinase Nek7 [K20876; EC 2.7.11.34]
- TXNIP (142048276): thioredoxin-interacting protein [K20910]
- TP53BP1 (142060573): tumor suppressor p53-binding protein 1 [K20915]
- MFN1 (142059603): mitofusin 1 [K21356; EC 3.6.5.-]
- CYBB (142059287): NADPH oxidase 2 [K21421; EC 1.-.-.-]
- PKN2 (142059336): serine/threonine-protein kinase N2 [K23691; EC 2.7.11.13]

The pathway described above: NOD-like receptor signaling pathway - Phalacrocorax aristotelis (European shag)
KEGG pathway parx04621
Class: Organismal Systems > Immune system
